LPS core biosynthesis in Helicobacter anseris

Class: Bacterial outer membrane biogenesis. Proteins placed by automatic annotation (unreviewed entries).

Member: D-glycero-beta-D-manno-heptose 1-phosphate adenylyltransferase (EC 2.7.7.70); D-glycero-beta-D-manno-heptose-7-phosphate kinase (EC 2.7.1.167). Genes: hldE (CQA57_02740, A0A3D8J9T7)
  D-glycero-beta-D-manno-heptose 1-phosphate + ATP + H(+) = ADP-D-glycero-beta-D-manno-heptose + diphosphate [RHEA:27465]
  D-glycero-beta-D-manno-heptose 7-phosphate + ATP = D-glycero-beta-D-manno-heptose 1,7-bisphosphate + ADP + H(+) [RHEA:27473]
Member: lipid IVA 3-deoxy-D-manno-octulosonic acid transferase (EC 2.4.99.12). Genes: CQA57_05365 (A0A3D8J7E5)
  lipid IVA (E. coli) + CMP-3-deoxy-beta-D-manno-octulosonate = alpha-Kdo-(2->6)-lipid IVA (E. coli) + CMP + H(+) [RHEA:28066]
